Chromatin organisation > nucleosome remodeling > ETL1 chromatin remodeling complex > ATPase component Etl1
Musa acuminata, MapMan bin assignment (PLAZA 5.0)

Identifier: 12.4.6.1
Parent bin: Chromatin organisation > nucleosome remodeling > ETL1 chromatin remodeling complex

Genes assigned to this bin (1):
- Ma04_g32480
